Organism: Dyella jiangningensis. Proteins placed by automatic annotation (unreviewed entries).

Sub-pathway: D-ribose 5-phosphate from D-ribulose 5-phosphate (non-oxidative stage)
Step 1 of 1: ribose-5-phosphate isomerase (EC 5.3.1.6). Genes: rpiA (CA260_02590, A0A328P664)
  aldehydo-D-ribose 5-phosphate = D-ribulose 5-phosphate [RHEA:14657]

Sub-pathway: D-glyceraldehyde 3-phosphate and beta-D-fructose 6-phosphate from D-ribose 5-phosphate and D-xylulose 5-phosphate (non-oxidative stage)
Step 2 of 3: transaldolase (EC 2.2.1.2). Genes: tal (CA260_17625, A0A328P1E3), tal (CA260_10715, A0A328P7A1)
  D-sedoheptulose 7-phosphate + D-glyceraldehyde 3-phosphate = D-erythrose 4-phosphate + beta-D-fructose 6-phosphate [RHEA:17053]

Sub-pathway: D-ribulose 5-phosphate from D-glucose 6-phosphate (oxidative stage)
Step 1 of 3: glucose-6-phosphate dehydrogenase (NADP(+)) (EC 1.1.1.49); glucose-6-phosphate dehydrogenase [NAD(P)(+)] (EC 1.1.1.363). Genes: zwf (CA260_20255, A0A328NVR4), zwf (CA260_05085, A0A328P9U1)
  D-glucose 6-phosphate + NADP(+) = 6-phospho-D-glucono-1,5-lactone + NADPH + H(+) [RHEA:15841]
Step 2 of 3: 6-phosphogluconolactonase (EC 3.1.1.31). Genes: pgl (CA260_20250, A0A328P1I8)
  6-phospho-D-glucono-1,5-lactone + H2O = 6-phospho-D-gluconate + H(+) [RHEA:12556]
Step 3 of 3: phosphogluconate dehydrogenase (NADP(+)-dependent, decarboxylating) (EC 1.1.1.44). Genes: CA260_19385 (A0A328NZH7)
  6-phospho-D-gluconate + NADP(+) = D-ribulose 5-phosphate + CO2 + NADPH [RHEA:10116]

Not placed at a step:
Other members. Genes: CA260_10705 (A0A328P4C0)

Pathway: pentose phosphate pathway (carbohydrate degradation) in Dyella jiangningensis.
